L-leucine degradation in Aspergillus sclerotioniger CBS 115572

Class: Amino-acid degradation. Proteins placed by automatic annotation (unreviewed entries).

Sub-pathway: (S)-3-hydroxy-3-methylglutaryl-CoA from 3-isovaleryl-CoA
Step 2 of 3: methylcrotonoyl-CoA carboxylase (EC 6.4.1.4). Genes: BO94DRAFT_570748 (A0A317XCU4)
  3-methylbut-2-enoyl-CoA + hydrogencarbonate + ATP = 3-methyl-(2E)-glutaconyl-CoA + ADP + phosphate + H(+) [RHEA:13589]

Not placed at a step:
Member: propionyl-CoA carboxylase (EC 6.4.1.3). Genes: BO94DRAFT_394229 (A0A317X1P8)
  butanoyl-CoA + hydrogencarbonate + ATP = (2S)-ethylmalonyl-CoA + ADP + phosphate + H(+) [RHEA:59520]
  propanoyl-CoA + hydrogencarbonate + ATP = (S)-methylmalonyl-CoA + ADP + phosphate + H(+) [RHEA:23720]
